Photosynthesis > photophosphorylation > photosystem II > assembly > thioredoxin (TRX-M)
Tripterygium wilfordii, MapMan bin assignment (PLAZA 5.0)

Identifier: 1.1.1.3.22
Parent bin: Photosynthesis > photophosphorylation > photosystem II > assembly

Genes assigned to this bin (5):
- TWI31G1344
- TWI32G0190
- TWI34G0692
- TWI38G0860
- TWI38G1250
